Pathway: Polycomb repressive complex - Gekko japonicus (Schlegel's Japanese gecko)
KEGG pathway gja03083
Organism: Gekko japonicus (Schlegel's Japanese gecko) (Eukaryotes > Animals > Reptiles > Squamata)
Projected from a reference pathway through KEGG orthologs, so not all of it need apply to this organism.
Class: Genetic Information Processing > Chromosome

## Genes
- EZH1 (107123351): enhancer of zeste 1 polycomb repressive complex 2 subunit [K17451; EC 2.1.1.356]
- EZH2 (107119624): enhancer of zeste 2 polycomb repressive complex 2 subunit [K11430; EC 2.1.1.356]
- EED (107124299): embryonic ectoderm development [K11462]
- SUZ12 (107121718): SUZ12 polycomb repressive complex 2 subunit [K11463]
- RBBP4 (107107744): RB binding protein 4, chromatin remodeling factor [K10752]
- PHF1 (107115671): PHD finger protein 1 [K11467]
- MTF2 (107112257): metal response element binding transcription factor 2 [K11485]
- PHF19 (107118789): PHD finger protein 19 [K11486]
- 107114420: chromosome unknown open reading frame, human C10orf12 [K26260]
- LCOR (107114462): ligand dependent nuclear receptor corepressor [K26260]
- AEBP2 (107118925): AE binding protein 2 [K17452]
- 107107294: protein Jumonji-like [K11478]
- BAP1 (107106808): BRCA1 associated protein 1 [K08588; EC 3.4.19.12]
- ASXL3 (107123199): additional sex combs like 3, transcriptional regulator [K11471]
- ASXL2 (107113756): additional sex combs like 2, transcriptional regulator [K11471]
- ASXL1 (107123015): additional sex combs like 1, transcriptional regulator [K11471]
- OGT (107108561): O-linked N-acetylglucosamine (GlcNAc) transferase [K09667; EC 2.4.1.255]
- 107108393: host cell factor 1-like [K14966]
- YY1 (107121525): YY1 transcription factor [K09201]
- MBD5 (107120379): methyl-CpG binding domain protein 5 [K23219]
- MBD6 (107118956): methyl-CpG binding domain protein 6 [K26585]
- FOXK1 (107117309): forkhead box K1 [K09404]
- FOXK2 (107121873): forkhead box K2 [K09404]
- RNF2 (107111755): ring finger protein 2 [K10695; EC 2.3.2.27]
- RING1 (107112069): ring finger protein 1 [K10695; EC 2.3.2.27]
- PCGF2 (107120123): polycomb group ring finger 2 [K11460]
- BMI1 (107109392): BMI1 proto-oncogene, polycomb ring finger [K11459]
- CBX2 (107119859): chromobox 2 [K11451]
- CBX4 (107119856): chromobox 4 [K11452; EC 2.3.2.-]
- CBX6 (107117116): chromobox 6 [K11453]
- CBX7 (107117115): chromobox 7 [K11454]
- CBX8 (107119857): chromobox 8 [K11455]
- PHC1 (107109224): polyhomeotic homolog 1 [K11456]
- 107113363: polyhomeotic-like protein 2 [K11457]
- PHC3 (107110783): polyhomeotic homolog 3 [K11458]
- 107115843: sex comb on midleg-like protein 2 [K11465]
- SCMH1 (107110856): sex comb on midleg homolog 1 (Drosophila) [K11461]
- SFMBT1 (107107218): Scm-like with four mbt domains 1 [K26269]
- 107111923: aurora kinase C-like [K11479; EC 2.7.11.1]
- 107120722: aurora kinase B-A-like [K11479; EC 2.7.11.1]
- UBE2D3 (107105760): ubiquitin conjugating enzyme E2 D3 [K06689; EC 2.3.2.23]
- 107114924: ubiquitin-conjugating enzyme E2 D2 [K06689; EC 2.3.2.23]
- UBE2D1 (107124659): ubiquitin conjugating enzyme E2 D1 [K06689; EC 2.3.2.23]
- USP45 (107121900): ubiquitin specific peptidase 45 [K11844; EC 3.4.19.12]
- USP16 (107120319): ubiquitin specific peptidase 16 [K11844; EC 3.4.19.12]
- RYBP (107126008): RING1 and YY1 binding protein [K11469]
- YAF2 (107107116): YY1 associated factor 2 [K11468]
- PCGF1 (107121481): polycomb group ring finger 1 [K11487]
- KDM2A (107109113): lysine demethylase 2A [K10276; EC 1.14.11.27]
- 107115913: lysine-specific demethylase 2B-like [K10276; EC 1.14.11.27]
- BCOR (107116549): BCL6 corepressor [K23215]
- BCORL1 (107106068): BCL6 corepressor-like 1 [K26199]
- SKP1 (107125984): S-phase kinase associated protein 1 [K03094]
- USP7 (107125671): ubiquitin specific peptidase 7 [K11838; EC 3.4.19.12]
- PCGF3 (107111776): polycomb group ring finger 3 [K11488]
- PCGF5 (107109532): polycomb group ring finger 5 [K11489]
- CSNK2B (107109804): casein kinase 2 beta [K03115]
- AUTS2 (107116487): autism susceptibility candidate 2 [K23214]
- FBRS (107111221): fibrosin [K26253]
- FBRSL1 (107120984): fibrosin like 1 [K26254]
- DCAF7 (107109125): DDB1 and CUL4 associated factor 7 [K11805]
- TEX10 (107105536): testis expressed 10 [K14827]
- CREBBP (107109304): CREB binding protein [K04498; EC 2.3.1.48]
- EP300 (107117161): E1A binding protein p300 [K04498; EC 2.3.1.48]
- PCGF6 (107117921): polycomb group ring finger 6 [K11470]
- E2F6 (107114817): E2F transcription factor 6 [K09390]
- TFDP1 (107110920): transcription factor Dp-1 [K04683]
- MAX (107121946): MYC associated factor X [K04453]
- 107126015: MAX gene-associated protein-like [K23399]
- 107126016: MAX gene-associated protein-like [K23399]
- L3MBTL1 (107105651): l(3)mbt-like 1 (Drosophila) [K24387]
- L3MBTL3 (107110557): l(3)mbt-like 3 (Drosophila) [K24387]
- L3MBTL2 (107117139): L3MBTL2 polycomb repressive complex 1 subunit [K24387]
- CBX3 (107116638): chromobox 3 [K11586]
- WDR5 (107106566): WD repeat domain 5 [K14963]
- HDAC1 (107107742): histone deacetylase 1 [K06067; EC 3.5.1.98]
- 107121973: histone deacetylase 2 [K06067; EC 3.5.1.98]
